Organism: Helianthus annuus
Source: SunflowerCyc enzyme list, placed on PMN pathways by enzyme name (computationally predicted pathway/genome database)

Reaction steps:
1. 2 H2O + UTP => 2 H+ + 2 phosphate + UMP (EC 3.6.1.5)
   no enzyme is linked to this step in the database
   follows step 5
2. UDP + H2O => phosphate + UMP + H+ (EC 3.6.1.6)
   no enzyme is linked to this step in the database
   follows step 3
3. ATP + UMP => ADP + UDP (EC 2.7.4.22, 2.7.4.14)
   enzyme: UMP kinase, encoded by HanXRQChr16g0521511, HanXRQChr04g0095191, HanXRQChr09g0243651, HanXRQChr05g0147481, HanXRQChr13g0400101, HanXRQChr12g0363491, HanXRQChr14g0461551, HanXRQChr01g0028421, HanXRQChr11g0344061, HanXRQChr10g0305411
   follows step 1
4. H2O + UTP => H+ + phosphate + UDP (EC 3.6.1.15)
   no enzyme is linked to this step in the database
   follows step 5
5. ATP + UDP => ADP + UTP (EC 2.7.4.6)
   no enzyme is linked to this step in the database
   follows step 3
6. ATP + UTP + L-glutamine + H2O => 2 H+ + ADP + phosphate + CTP + L-glutamate (EC 6.3.4.2)
   enzyme: CTP synthetase, encoded by HanXRQChr10g0278911, HanXRQChr05g0137361, HanXRQChr14g0438831, HanXRQChr01g0000841
7. H2O + CTP => H+ + phosphate + CDP (EC 3.6.1.15)
   no enzyme is linked to this step in the database
8. ADP + CTP => ATP + CDP (EC 2.7.4.6)
   no enzyme is linked to this step in the database
   follows step 6
9. CDP + H2O => phosphate + CMP + H+ (EC 3.6.1.6)
   no enzyme is linked to this step in the database
   follows step 7, 11
10. 2 H2O + CTP => 2 H+ + 2 phosphate + CMP (EC 3.6.1.5)
   no enzyme is linked to this step in the database
   follows step 6
11. ATP + CMP <=> ADP + CDP (EC 2.7.4.14, 2.7.4.25)
   enzyme: CMP kinase, encoded by HanXRQChr16g0521511, HanXRQChr04g0095191, HanXRQChr09g0243651, HanXRQChr12g0363491, HanXRQChr14g0461551, HanXRQChr11g0344061
   follows step 9

Genes (14): HanXRQChr16g0521511, HanXRQChr04g0095191, HanXRQChr09g0243651, HanXRQChr05g0147481, HanXRQChr13g0400101, HanXRQChr12g0363491, HanXRQChr14g0461551, HanXRQChr01g0028421, HanXRQChr11g0344061, HanXRQChr10g0305411, HanXRQChr10g0278911, HanXRQChr05g0137361, HanXRQChr14g0438831, HanXRQChr01g0000841

Pathway name: pyrimidine ribonucleotides interconversion

Identifier: PWY-5687
Synonyms: pyrimidine biosynthesis
Pathway class: Pyrimidine Nucleotide Biosynthesis
Linked pathways: UMP -> UMP biosynthesis I

Summary (from the reference record of this pathway):
General Background Pyrimidine and purine nucleotides represent fundamental compounds central to both primary metabolism and many aspects of secondary plant metabolism. Involved in many cellular processes, pyrimidines are considered of vital importance for growth, development and reproduction [PMID 16669783, 9576794]. The de novo biosynthesis of pyrimidine ribonucleotides gives rise to uridine-5'-phosphate (UMP) from which all other pyrimidines within the cell are derived. Further phosphotransfer and nucleotide modification reactions (illustrated in this pathway) convert the monophosphate to diphosphate and triphosphate nucleotides. UDP is of special importance as it serves as a glycosyl carrier in a plethora of reactions involved in many primary and secondary metabolism pathways. About This Pathway The pyrimidine nucleotide metabolism enclosing phosphotransfer and nucleotide modification routes appears to connect to a network of interacting metabolic pathways involved in growth and development which is not well understood [PMID 15561724]. The first enzyme of the pathway, uridylate kinase, catalyzes the phosphorylation of UMP to form UDP. The enzyme from plants catalyzes both the formation of UDP and CDP from their corresponding monophosphates, and was thus named UMP/CMP kinase [PMID 15604701]. The conserved glycine-rich sequence GGPG(S/A)GK, a hallmark for all eukaryotic monophosphokinases [PMID 17143579], has been found of significant importance for ATP binding and enzyme catalysis [PMID 1303803]. The next enzyme in the pathway, nucleoside diphosphate kinase (NDK), catalyzes a reaction in which the terminal phosphate of a nucleoside-triphosphate is transferred to a nucleoside-diphosphate - in this case, the transfer of a phosphate from ATP to UDP, forming UTP. The enzyme has a broad substrate specificity, and is involved in the biosynthesis of several nucleoside-triphosphates, including formation of CTP from CDP. In Arabidopsis thaliana the enzyme is encoded by a small gene family and has been demonstrated to mediate polar auxin transport in plants [PMID 15927941] and interact with other proteins conferring stress tolerance [PMID 12506203]. Interconversion between thymidine and cytidine nucleosides is made possible by the glutamine (or ammonia)-dependnet enzyme CTP synthetase.
